Organism: Mycobacterium attenuatum. Proteins placed by automatic annotation (unreviewed entries).

Sub-pathway: (R)-pantoate from 3-methyl-2-oxobutanoate
Step 1 of 2: 3-methyl-2-oxobutanoate hydroxymethyltransferase (EC 2.1.2.11). Genes: panB (LAUMK136_03325, A0A498Q8F7)
  (6R)-5,10-methylene-5,6,7,8-tetrahydrofolate + 3-methyl-2-oxobutanoate + H2O = 2-dehydropantoate + (6S)-5,6,7,8-tetrahydrofolate [RHEA:11824]
Step 2 of 2: 2-dehydropantoate 2-reductase (EC 1.1.1.169). Genes: LAUMK136_02189 (A0A498PY77)
  (R)-pantoate + NADP(+) = 2-dehydropantoate + NADPH + H(+) [RHEA:16233]

Sub-pathway: beta-alanine from L-aspartate
Step 1 of 1: aspartate 1-decarboxylase (EC 4.1.1.11). Genes: panD (LAUMK136_05051, A0A498QDI1)
  L-aspartate + H(+) = beta-alanine + CO2 [RHEA:19497]

Sub-pathway: (R)-pantothenate from (R)-pantoate and beta-alanine
Step 1 of 1: pantoate--beta-alanine ligase (AMP-forming) (EC 6.3.2.1). Genes: panC (LAUMK136_05052, A0A498QFJ8)
  (R)-pantoate + beta-alanine + ATP = (R)-pantothenate + AMP + diphosphate + H(+) [RHEA:10912]

Pathway: (R)-pantothenate biosynthesis (cofactor biosynthesis) in Mycobacterium attenuatum.
